A KEGG organism pathway
Organism: Rathayibacter iranicus (Prokaryotes > Bacteria > Actinomycetota > Rathayibacter)
Projected from a reference pathway through KEGG orthologs, so not all of it need apply to this organism.

## Reactions
- L-Tyrosine <=> 3-(4-Hydroxyphenyl)pyruvate. L-Tyrosine + 2-Oxoglutarate <=> 3-(4-Hydroxyphenyl)pyruvate + L-Glutamate (R00734, EC 2.6.1.1, 2.6.1.9). Catalysed by aspartate aminotransferase: C7V51_15435; histidinol-phosphate aminotransferase: C7V51_01770, hisC (C7V51_10970).
- Prephenate => 3-(4-Hydroxyphenyl)pyruvate. Prephenate + NAD+ <=> 3-(4-Hydroxyphenyl)pyruvate + CO2 + NADH + H+ (R01728, EC 1.3.1.12). Catalysed by prephenate dehydrogenase: C7V51_01970.

## Compounds on the reference map, across all species
L-Tyrosine; L-Proline; Prephenate; 3-(4-Hydroxyphenyl)pyruvate; Coumermycin A1; Novobiocin; Clorobiocin; 3-Dimethylallyl-4-hydroxyphenylpyruvate; 3-Dimethylallyl-4-hydroxymandelic acid; 3-Dimethylallyl-4-hydroxybenzoate; 3-Dimethylallyl-4-hydroxybenzaldehyde; 3-Dimethylallyl-beta-hydroxy-L-tyrosyl-[pcp]; L-Tyrosyl-[pcp]; beta-Hydroxy-L-tyrosyl-[pcp]; beta-Keto-L-tyrosyl-[pcp]; 2-Hydroxy-beta-keto-L-tyrosyl-[pcp]; 3-Amino-4,7-dihydroxycoumarin; 3-Amino-4,7-dihydroxy-8-chlorocoumarin; L-Prolyl-[pcp]; Chlorobiocic acid; Novclobiocin 105; Novclobiocin 104; Novobiocic acid; Demethyldecarbamoylnovobiocin; Decarbamoylnovobiocin; 3-Methylpyrrole-2,4-dicarboxylic acid; Coumermic acid; Coumermycin D; dTDP-5-dimethyl-L-lyxose; Pyrrole-2-carbonyl-[pcp]; 8-Demethylnovobiocic acid; 5-[[(4,7-Dihydroxy-2-oxo-2H-1-benzopyran-3-yl)amino]carbonyl]-4-methyl-1H-pyrrole-3-carboxylate

Name of this pathway: Novobiocin biosynthesis - Rathayibacter iranicus
KEGG pathway ria00401
Class: Metabolism > Biosynthesis of other secondary metabolites

## Related pathways
- Arginine and proline metabolism; Phenylalanine, tyrosine and tryptophan biosynthesis; Polyketide sugar unit biosynthesis
